Organism: Beta vulgaris
Source: MapMan bin assignment (PLAZA 5.0)

Genes assigned to this bin (3):
- EL10Ac1g00022
- EL10Ac4g08173
- EL10Ac5g11572

MapMan bin: External stimuli response > toxic compounds > heavy metal > metallothionein
Identifier: 26.7.1.1
Parent bin: External stimuli response > toxic compounds > heavy metal
